# Gm2004
Organism: Mus musculus (translated from human by orthology)
Evidence: text mining, prediction, high-throughput screens or automatic expansion of pathway diagrams; not curated as such by hand
Identifier: A2ARL5

Text-mined or predicted regulation:
Transcription factors without a cited paper, each regulates transcription of Gm2004: Cebpa [HOCOMOCO, PAZAR, DoRothEA confidence C]; Ctcf, Egr1, Ets1, Fos, Hnf4a, Prdm14, Sox2, Tfap2c [PAZAR, DoRothEA confidence D]